Organism: Macaca mulatta

Ligands in cell-cell communication lists:
1. HHLA2: listed by ConnectomeDB2025; inferred from the human pair; PMID 25549724

Receptor: TMIGD2